L-proline degradation into L-glutamate in Aspergillus brasiliensis CBS 101740

Class: Amino-acid degradation. Proteins placed by automatic annotation (unreviewed entries).

Sub-pathway: L-glutamate from L-proline
Step 2 of 2: L-glutamate gamma-semialdehyde dehydrogenase (EC 1.2.1.88). Genes: ASPBRDRAFT_150766 (A0A1L9ULJ2), ASPBRDRAFT_145475 (A0A1L9UY00), ASPBRDRAFT_191233 (A0A1L9V2C9)
  L-glutamate 5-semialdehyde + NAD(+) + H2O = L-glutamate + NADH + 2 H(+) [RHEA:30235]
